Organism: Paludifilum halophilum. Proteins placed by automatic annotation (unreviewed entries).

Sub-pathway: 7,8-diaminononanoate from 8-amino-7-oxononanoate (SAM route)
Step 1 of 1: adenosylmethionine--8-amino-7-oxononanoate transaminase (EC 2.6.1.62). Genes: bioA (CHM34_13280, A0A235B3M8)
  (8S)-8-amino-7-oxononanoate + S-adenosyl-L-methionine = S-adenosyl-4-methylsulfanyl-2-oxobutanoate + (7R,8S)-7,8-diammoniononanoate [RHEA:16861]

Sub-pathway: biotin from 7,8-diaminononanoate
Step 1 of 2: dethiobiotin synthase (EC 6.3.3.3). Genes: bioD (CHM34_13285, A0A235B4M2)
  (7R,8S)-7,8-diammoniononanoate + CO2 + ATP = (4R,5S)-dethiobiotin + ADP + phosphate + 3 H(+) [RHEA:15805]
  (7R,8S)-8-amino-7-(carboxyamino)nonanoate + ATP = (4R,5S)-dethiobiotin + ADP + phosphate + H(+) [RHEA:63684]
Step 2 of 2: biotin synthase (EC 2.8.1.6). Genes: bioB (CHM34_13305, A0A235B3S5)
  (4R,5S)-dethiobiotin + (sulfur carrier)-SH + 2 reduced [2Fe-2S]-[ferredoxin] + 2 S-adenosyl-L-methionine = (sulfur carrier)-H + biotin + 2 5'-deoxyadenosine + 2 L-methionine + 2 oxidized [2Fe-2S]-[ferredoxin] [RHEA:22060]

Not placed at a step:
Member: malonyl-[acyl-carrier protein] O-methyltransferase (EC 2.1.1.197). Genes: bioC (CHM34_13300, A0A235B3W3)
  malonyl-[ACP] + S-adenosyl-L-methionine = malonyl-[ACP] methyl ester + S-adenosyl-L-homocysteine [RHEA:17105]
Member: 8-amino-7-oxononanoate synthase (EC 2.3.1.47). Genes: bioF (CHM34_13290, A0A235B3N9), CHM34_00495 (A0A235BBE4)
  6-carboxyhexanoyl-[ACP] + L-alanine + H(+) = (8S)-8-amino-7-oxononanoate + holo-[ACP] + CO2 [RHEA:42288]

Pathway: biotin biosynthesis (cofactor biosynthesis) in Paludifilum halophilum.
